Cardiac progenitor differentiation
Organism: Mus musculus. WikiPathways WP2406.
This pathway was inferred from Homo sapiens pathway WP2406.gpml (WP2406_r141037) with a 100.0% conversion rate.
Classified as: cardiac muscle cell; regulatory pathway

Factors involved in the induction of cardiac differentiation in vitro and in vivo. This model was based on the below two review articles.

Proteins on this pathway have targeted assays available via the CPTAC Assay Portal.

Steps of the pathway (the order is not curated; it follows the arrows of the diagram):
1. Fgf2 -- Bmp4 + Wnt3a
2. Bmp4 leads to Inhba
3. Inhba leads to Bmp4
4. Inhba leads to Wnt3a
5. Dkk1 inhibits [WNT]
6. Nog inhibits Bmp1
7. ES/IPS cells leads to Ectoderm
8. (Igf2, Igf1) leads to Immature cardiomyocyte
9. Immature cardiomyocyte -- (Igf2, Igf1)
10. Wnt3a leads to Cardiac progenitor
11. Cardiac progenitor -- Wnt3a

Also drawn, without a connecting line: Sox1; Tgfb1; Pax6; Nodal; Pou5f1; Nanog; Lin28b; Sox2; Zfp42; Ncam1; T; Mesp1; Isl1; Myh6; Tnnt2; Lin28a; Thy1; Anpep; Mesp2; Nkx2-5; Actc1; Mixl1; Kdr; Gata4; Tnni3; Myl2; Ror2; Kit; Tbx5; Mylk3; Scn5a; Cxcr4; Tbx20; Gm9733 (Sirpd); Irx4; Sox17; Pdgfra; Mef2c; Foxa2

Gene products (53): Ins1, Pou5f1, Nanog, Sox2, Lin28a, Lin28b, Zfp42, Thy1, Sox1, Pax6, Sox17, Foxa2, Ncam1, T, Anpep, Mixl1, Ror2, Wnt3a, Bmp4, Inhba, Gsk3b, Fgf2, Mesp1, Mesp2, Kdr, Kit, Cxcr4, Pdgfra, Notch1, Isl1, Nkx2-5, Gata4, Tbx5, Tbx20, Mef2c, Mapk14, Bmp1, Nog, Nodal, Tgfb1, Dkk1, Myh6, Tnnt2, Tnni3, Mylk3, Sirpd, Actc1, Myl2, Scn5a, Irx4, Igf2, Igf1, Nrg1

Small molecules: Retinoic acid (HMDB0001852)

Linked pathways: WNT
Diagram labels: Mature cardiomyocyte; Mesoderm progenitor; Cardiac mesoderm; Mesoderm; Day 1; Day 2; Day 3-4; Day 5-6; Day 7; Day 30+
References:
- Burridge PW et al. (2012) Production of de novo cardiomyocytes: human pluripotent stem cell differentiation and direct reprogramming. Cell Stem Cell. PMID 22226352
- Stillitano F et al. (2012) Preclinical animal models for testing iPSC/ESC-based heart therapy Drug Discovery Today: Disease Models. DOI 10.1016/j.ddmod.2012.04.004